Pathway: Ribosome - Faecalibacterium wellingii
KEGG pathway fah03010
Organism: Faecalibacterium wellingii (Prokaryotes > Bacteria > Clostridia > Faecalibacterium)
The steps and any description are KEGG's general ones. This genome's genes are matched to them by orthology.
Only part of this genome's gene assignments is listed here.
Class: Genetic Information Processing > Translation

Genes:
* rplA (MTP37_10225): large subunit ribosomal protein L1 [K02863]
* rplJ (MTP37_10230): large subunit ribosomal protein L10 [K02864]
* rplK (MTP37_10220): large subunit ribosomal protein L11 [K02867]
* rplN (MTP37_12005): large subunit ribosomal protein L14 [K02874]
* rplO (MTP37_11960): large subunit ribosomal protein L15 [K02876]
* rplP (MTP37_12020): large subunit ribosomal protein L16 [K02878]
* rplQ (MTP37_11905): large subunit ribosomal protein L17 [K02879]
* rplR (MTP37_11975): large subunit ribosomal protein L18 [K02881]
* rplT (MTP37_04235): large subunit ribosomal protein L20 [K02887]
* rplU (MTP37_08630): large subunit ribosomal protein L21 [K02888]
* rplV (MTP37_12030): large subunit ribosomal protein L22 [K02890]
* rplW (MTP37_12045): large subunit ribosomal protein L23 [K02892]
* rplX (MTP37_12000): large subunit ribosomal protein L24 [K02895]
* rpmA (MTP37_08625): large subunit ribosomal protein L27 [K02899]
* rpmB (MTP37_06275): large subunit ribosomal protein L28 [K02902]
* rpmC (MTP37_12015): large subunit ribosomal protein L29 [K02904]
* rplC (MTP37_12055): large subunit ribosomal protein L3 [K02906]
* rpmD (MTP37_11965): large subunit ribosomal protein L30 [K02907]
* rpmE (MTP37_07235): large subunit ribosomal protein L31 [K02909]
* rpmF (MTP37_04460): large subunit ribosomal protein L32 [K02911]
* rpmG (MTP37_10205): large subunit ribosomal protein L33 [K02913]
* rpmH (MTP37_13065): large subunit ribosomal protein L34 [K02914]
* rpmI (MTP37_04230): large subunit ribosomal protein L35 [K02916]
* rpmJ (MTP37_11930): large subunit ribosomal protein L36 [K02919]
* rplE (MTP37_11995): large subunit ribosomal protein L5 [K02931]
* rplL (MTP37_10235): large subunit ribosomal protein L7/L12 [K02935]
* rplI (MTP37_09070): large subunit ribosomal protein L9 [K02939]
* rpsK (MTP37_11920): small subunit ribosomal protein S11 [K02948]
* rpsL (MTP37_05780): small subunit ribosomal protein S12 [K02950]
* rpsM (MTP37_11925): small subunit ribosomal protein S13 [K02952]
* rpsO (MTP37_03155): small subunit ribosomal protein S15 [K02956]
* rpsP (MTP37_02775): small subunit ribosomal protein S16 [K02959]
* rpsQ (MTP37_12010): small subunit ribosomal protein S17 [K02961]
* rpsR (MTP37_08110): small subunit ribosomal protein S18 [K02963]
* rpsS (MTP37_12035): small subunit ribosomal protein S19 [K02965]
* rpsB (MTP37_06160): small subunit ribosomal protein S2 [K02967]
* rpsT (MTP37_01170): small subunit ribosomal protein S20 [K02968]
* rpsU (MTP37_04315): small subunit ribosomal protein S21 [K02970]
* rpsC (MTP37_12025): small subunit ribosomal protein S3 [K02982]
* rpsD (MTP37_11915): small subunit ribosomal protein S4 [K02986]
* rpsE (MTP37_11970): small subunit ribosomal protein S5 [K02988]
* rpsF (MTP37_08100): small subunit ribosomal protein S6 [K02990]
* rpsG (MTP37_05785): small subunit ribosomal protein S7 [K02992]
* rpsH (MTP37_11985): small subunit ribosomal protein S8 [K02994]
* rpsI (MTP37_12235): small subunit ribosomal protein S9 [K02996]
